N-Glycan biosynthesis in Gallus gallus
Subsystem of Path2Models BMID000000141254, a genome-scale metabolic model of Gallus gallus. It holds 31 reactions and 45 genes.
The model assigns no subsystems; reactions are grouped by the KEGG pathway of their KEGG reaction, so a group may be only a fragment of its pathway. Arrows are two-way because the pipeline did not curate directions.

- UDP + MNXM9264 <=> UDP-N-acetyl-alpha-D-glucosamine(2-) + MNXM9270 in the intracellular. MNXR59991_i (EC 2.4.1.155), encoded by MGAT5 or MGAT5B. KEGG R05991.
- UDP + MNXM9270 <=> MNXM4136 + UDP-N-acetyl-alpha-D-glucosamine(2-) in the intracellular. MNXR59988_i (EC 2.4.1.145), encoded by MGAT4B or MGAT4A or MGAT4D. KEGG R05987.
- GDP-beta-L-fucose(2-) + MNXM4136 <=> GDP(2-) + MNXM9279 in the intracellular. MNXR59989_i (EC 2.4.1.68), encoded by FUT8. KEGG R05988.
- 2 UDP + MNXM9272 <=> 2 UDP-alpha-D-galactose + MNXM9279 in the intracellular. UDP-galactose:N-acetyl-beta-D-glucosaminylglycopeptide beta-1,4-galactosyltransferase (EC 2.4.1.38), encoded by B4GALT1 or B4GALT2 or B4GALTL. KEGG R05989.
- H(+) + GDP-alpha-D-mannose + Dolichyl phosphate <=> Dolichyl phosphate D-mannose + GDP(2-) in the intracellular. GDPmannose:dolichyl-phosphate O-beta-D-mannosyltransferase (EC 2.4.1.83), encoded by DPM2 or DPM1. KEGG R01009.
- Dolichyl phosphate + MNXM9273 <=> Dolichyl phosphate D-mannose + MNXM9265 in the intracellular. MNXR36298_i (EC 2.4.1.260), encoded by ALG12. KEGG R06260.
- Dolichyl phosphate + MNXM9265 <=> Dolichyl phosphate D-mannose + MNXM9262 in the intracellular. R06259_c (EC 2.4.1.259), encoded by ALG9. KEGG R06259.
- Dolichyl phosphate + MNXM9262 <=> Dolichyl phosphate D-mannose + (alpha-D-Mannosyl)4-beta-D-mannosyl-diacetylchitobiosyldiphosphodolichol in the intracellular. R06258_c (EC 2.4.1.258), encoded by ALG3. KEGG R06258.
- Dolichyl phosphate D-mannose + MNXM9273 <=> (alpha-D-Mannosyl)8-beta-D-mannosyl-diacetylchitobiosyldiphosphodolichol + Dolichyl phosphate in the intracellular. R06261_c (EC 2.4.1.261), encoded by ALG9. KEGG R06261.
- Dolichyl phosphate + MNXM9336 <=> (alpha-D-Mannosyl)8-beta-D-mannosyl-diacetylchitobiosyldiphosphodolichol + Dolichyl beta-D-glucosyl phosphate in the intracellular. R06262_c (EC 2.4.1.267), encoded by ALG6. KEGG R06262.
- UDP + Dolichyl beta-D-glucosyl phosphate <=> UDP-D-glucose(2-) + Dolichyl phosphate in the intracellular. UDPglucose:dolichyl-phosphate beta-D-glucosyltransferase (EC 2.4.1.117), encoded by ALG5. KEGG R01005.
- H2O + Dolichyl diphosphate <=> 2 H(+) + Dolichyl phosphate + phosphate in the intracellular. Dolichyl-diphosphate phosphohydrolase (EC 3.6.1.43), encoded by DOLPP1. KEGG R01004.
- UDP-N-acetyl-alpha-D-glucosamine(2-) + Dolichyl phosphate <=> UMP(2-) + N-Acetyl-D-glucosaminyldiphosphodolichol in the intracellular. UDP-N-acetyl-D-glucosamine:dolichyl-phosphate N-acetyl-D-glucosamine phosphotransferase (EC 2.7.8.15), encoded by DPAGT1. KEGG R01007, R05969.
- H(+) + UDP + N,N'-Diacetylchitobiosyldiphosphodolichol <=> UDP-N-acetyl-alpha-D-glucosamine(2-) + N-Acetyl-D-glucosaminyldiphosphodolichol in the intracellular. UDP-N-acetyl-D-glucosamine:N-acetyl-D-glucosaminyl diphosphodolichol N-acetyl-D-glucosaminyltransferase (EC 2.4.1.141), encoded by ALG14 or ALG13. KEGG R04494, R05970.
- UDP-N-acetyl-alpha-D-glucosamine(2-) + MNXM9264 <=> MNXM13396 + UDP in the intracellular. MNXR59992_i (EC 2.4.1.201), encoded by MGAT4F or MGAT4C. KEGG R05992.
- MNXM4136 + UDP-N-acetyl-alpha-D-glucosamine(2-) <=> MNXM13387 + UDP in the intracellular. MNXR59987_i (EC 2.4.1.144), encoded by MGAT3. KEGG R05986.
- UDP + MNXM4136 <=> UDP-N-acetyl-alpha-D-glucosamine(2-) + MNXM7900 in the intracellular. MNXR59986_i (EC 2.4.1.143), encoded by MGAT2. KEGG R05985.
- 2 H2O + MNXM9313 <=> 2 D-mannopyranose + MNXM7900 in the intracellular. R05984_c (EC 3.2.1.114), encoded by MAN2A2 or MAN2A1. KEGG R05984.
- 4 H2O + MNXM6479 <=> 4 D-mannopyranose + MNXM9328 in the intracellular. R05982_c (EC 3.2.1.113), encoded by MAN1B1 or MAN1A2 or MAN1C1 or MAN1A1. KEGG R05982.
- 2 H(+) + CDP + Dolichyl phosphate <=> CTP(3-) + Dolichol in the intracellular. CTP:dolichol O-phosphotransferase (EC 2.7.1.108), encoded by DOLK or DOLK. KEGG R01018.
- H2O + Dolichyl phosphate <=> phosphate + Dolichol in the intracellular. dolichyl-phosphate phosphohydrolase (EC 3.1.3.51), encoded by DOLK or DOLK. KEGG R01003.
- Dolichyl phosphate + MNXM9308 <=> Dolichyl beta-D-glucosyl phosphate + MNXM9258 in the intracellular. R06264_c (EC 2.4.1.-, 2.4.1.256), encoded by ALG10. KEGG R06264.
- Dolichyl phosphate + MNXM9258 <=> Dolichyl beta-D-glucosyl phosphate + MNXM9336 in the intracellular. R06263_c (EC 2.4.1.265), encoded by ALG8. KEGG R06263.
- H2O + Dolichyl beta-D-glucosyl phosphate <=> H(+) + D-glucopyranose + Dolichyl phosphate in the intracellular. Dolichyl-beta-D-glucosyl-phosphate dolichylphosphohydrolase (EC 3.1.4.48), encoded by ALG5. KEGG R01006.
- GDP-alpha-D-mannose + MNXM9326 <=> GDP(2-) + (alpha-D-Mannosyl)4-beta-D-mannosyl-diacetylchitobiosyldiphosphodolichol in the intracellular. glycosyl transferase family 1 protein (EC 2.4.1.131), encoded by ALG11. KEGG R06128.
- GDP(2-) + alpha-D-Mannosyl-beta-D-mannosyl-diacetylchitobiosyldiphosphodolichol <=> beta-D-Mannosyldiacetylchitobiosyldiphosphodolichol + GDP-alpha-D-mannose in the intracellular. GDPmannose:glycolipid 1,3-alpha-D-mannosyltransferase (EC 2.4.1.132), encoded by ALG2. KEGG R05002, R05973.
- GDP(2-) + beta-D-Mannosyldiacetylchitobiosyldiphosphodolichol <=> N,N'-Diacetylchitobiosyldiphosphodolichol + GDP-alpha-D-mannose in the intracellular. GDPmannose:chitobiosyldiphosphodolichol beta-D-mannosyltransferase (EC 2.4.1.142), encoded by ALG1. KEGG R04502, R05972.
- GDP-alpha-D-mannose + MNXM9296 <=> GDP(2-) + MNXM9326 in the intracellular. GDP-mannose:glycolipid 1,2-alpha-D-mannosyltransferase (EC 2.4.1.131), encoded by ALG11. KEGG R06127.
- GDP(2-) + MNXM9296 <=> alpha-D-Mannosyl-beta-D-mannosyl-diacetylchitobiosyldiphosphodolichol + GDP-alpha-D-mannose in the intracellular. GDP-D-mannose:D-Man-alpha-(1->3)-D-Man-beta-(1->4)-D-GlcNAc-beta-(1->4)-D-GlcNAc-diphosphodolichol alpha-6-mannosyltransferase (EC 2.4.1.257), encoded by ALG2. KEGG R06238.
- 2 CMP-N-acetyl-beta-neuraminate + MNXM9272 <=> MNXM13398 + 2 CMP in the intracellular. CMP-N-acetylneuraminate:beta-D-galactosyl 1,4-N-acetyl-beta-D-glucosamine alpha 2,6-N-acetylneuraminyltransferase (EC 2.4.99.1), encoded by ST6GAL1 or ST6GAL2. KEGG R05990.
- Dolichyl diphosphate + MNXM9288 <=> Protein asparagine + MNXM9308 in the intracellular. R05976_c (EC 2.4.99.18), encoded by STT3A or STT3B or DAD1 or RPN1 or RPN2 or TUSC3 or DDOST. KEGG R05976.